L-tryptophan biosynthesis in Aureicoccus marinus

Class: Amino-acid biosynthesis. Proteins placed by automatic annotation (unreviewed entries).

Sub-pathway: L-tryptophan from chorismate
Step 2 of 5: anthranilate phosphoribosyltransferase (EC 2.4.2.18). Genes: trpD (BST99_07420, A0A2S7T6N7)
  N-(5-phospho-beta-D-ribosyl)anthranilate + diphosphate = 5-phospho-alpha-D-ribose 1-diphosphate + anthranilate [RHEA:11768]
Step 3 of 5: phosphoribosylanthranilate isomerase (EC 5.3.1.24). Genes: trpF (BST99_07430, A0A2S7T7D6)
  N-(5-phospho-beta-D-ribosyl)anthranilate = 1-(2-carboxyphenylamino)-1-deoxy-D-ribulose 5-phosphate [RHEA:21540]
Step 4 of 5: indole-3-glycerol-phosphate synthase (EC 4.1.1.48). Genes: trpC (BST99_07425, A0A2S7T6N8)
  1-(2-carboxyphenylamino)-1-deoxy-D-ribulose 5-phosphate + H(+) = (1S,2R)-1-C-(indol-3-yl)glycerol 3-phosphate + CO2 + H2O [RHEA:23476]
Step 5 of 5: tryptophan synthase (EC 4.2.1.20). Genes: trpB (BST99_07435, A0A2S7T7V0), trpA (BST99_07440, A0A2S7T804)
  (1S,2R)-1-C-(indol-3-yl)glycerol 3-phosphate + L-serine = D-glyceraldehyde 3-phosphate + L-tryptophan + H2O [RHEA:10532]
